Eucgr.E01053 targets
Eucalyptus grandis, PlantRegMap

Method: promoter scan with the factor's binding motif, no further support

Genes with the motif in their promoter (311):
Eucgr.F04394 Eucgr.H00500 Eucgr.D00069 Eucgr.D02008 Eucgr.A00370 Eucgr.H02040 Eucgr.B01565 Eucgr.L02345 Eucgr.K02679 Eucgr.D00201 Eucgr.J03124 Eucgr.J01091 Eucgr.F02083 Eucgr.F01518 Eucgr.D00285 Eucgr.K02786 Eucgr.L00396 Eucgr.B02391 Eucgr.K02134 Eucgr.E04064 Eucgr.E00474 Eucgr.D01298 Eucgr.H01046 Eucgr.H04391 Eucgr.D00194
Eucgr.K02395 Eucgr.D01643 Eucgr.A01937 Eucgr.C01274 Eucgr.K03138 Eucgr.D01356 Eucgr.K03503 Eucgr.F04192 Eucgr.J02077 Eucgr.H04348 Eucgr.B02365 Eucgr.H01672 Eucgr.J03142 Eucgr.F02612 Eucgr.H00789 Eucgr.I00779 Eucgr.F02033 Eucgr.F02136 Eucgr.L01104 Eucgr.A00722 Eucgr.K01666 Eucgr.A00576 Eucgr.K02183 Eucgr.H03406 Eucgr.E02628
Eucgr.L01513 Eucgr.B01339 Eucgr.H00277 Eucgr.B00854 Eucgr.H00470 Eucgr.E03530 Eucgr.F00397 Eucgr.G02910 Eucgr.H00243 Eucgr.H01096 Eucgr.E04063 Eucgr.G02074 Eucgr.A02980 Eucgr.H02458 Eucgr.A00368 Eucgr.D00712 Eucgr.J01979 Eucgr.B02399 Eucgr.I00453 Eucgr.L03016 Eucgr.J02028 Eucgr.I01137 Eucgr.B02390 Eucgr.F01150 Eucgr.H02425
Eucgr.L01466 Eucgr.H04476 Eucgr.B03515 Eucgr.K00881 Eucgr.H00437 Eucgr.D02290 Eucgr.F02074 Eucgr.G03039 Eucgr.L03669 Eucgr.L01298 Eucgr.C01353 Eucgr.G00881 Eucgr.K02629 Eucgr.B02392 Eucgr.H03271 Eucgr.D00853 Eucgr.K00132 Eucgr.D02123 Eucgr.C03167 Eucgr.H00172 Eucgr.J02416 Eucgr.E00010 Eucgr.A00369 Eucgr.C00335 Eucgr.L01872
Eucgr.J00003 Eucgr.H02167 Eucgr.G01507 Eucgr.H03441 Eucgr.K00447 Eucgr.C02386 Eucgr.I00756 Eucgr.F02940 Eucgr.K00439 Eucgr.E03674 Eucgr.E03834 Eucgr.A01052 Eucgr.E01573 Eucgr.D01080 Eucgr.J02927 Eucgr.K00304 Eucgr.I00517 Eucgr.A00981 Eucgr.B03489 Eucgr.E01245 Eucgr.C01005 Eucgr.I02663 Eucgr.C01392 Eucgr.B03665 Eucgr.D00912
Eucgr.D01358 Eucgr.E03833 Eucgr.E00596 Eucgr.C03886 Eucgr.L01820 Eucgr.D00703 Eucgr.B03352 Eucgr.K01518 Eucgr.D02373 Eucgr.H02933 Eucgr.G02948 Eucgr.F04201 Eucgr.F02770 Eucgr.B02544 Eucgr.E00056 Eucgr.L02591 Eucgr.J01842 Eucgr.K01061 Eucgr.E03372 Eucgr.C00066 Eucgr.D01996 Eucgr.J01522 Eucgr.F03618 Eucgr.A02982 Eucgr.F01479
Eucgr.B02394 Eucgr.L02601 Eucgr.E03223 Eucgr.H00717 Eucgr.C02724 Eucgr.E01375 Eucgr.K02761 Eucgr.D02378 Eucgr.D00206 Eucgr.L03347 Eucgr.H03079 Eucgr.F00473 Eucgr.B00959 Eucgr.H00296 Eucgr.I02567 Eucgr.J03060 Eucgr.I02695 Eucgr.E04141 Eucgr.C03400 Eucgr.L00336 Eucgr.C00539 Eucgr.H00803 Eucgr.G03207 Eucgr.A02128 Eucgr.A02131
Eucgr.C00264 Eucgr.H02300 Eucgr.I00011 Eucgr.L01561 Eucgr.C03632 Eucgr.K01115 Eucgr.B03771 Eucgr.L02087 Eucgr.I00069 Eucgr.E02906 Eucgr.B03456 Eucgr.C03378 Eucgr.J01827 Eucgr.K01654 Eucgr.C02108 Eucgr.A00505 Eucgr.B00143 Eucgr.A01598 Eucgr.J01237 Eucgr.L03161 Eucgr.F02079 Eucgr.C00302 Eucgr.E04060 Eucgr.E01744 Eucgr.H00682
Eucgr.G02393 Eucgr.D00752 Eucgr.H02483 Eucgr.E03352 Eucgr.I02456 Eucgr.J01977 Eucgr.K02710 Eucgr.E04044 Eucgr.F03907 Eucgr.J00118 Eucgr.E04112 Eucgr.J03038 Eucgr.F00096 Eucgr.A02148 Eucgr.J01940 Eucgr.K02138 Eucgr.L01699 Eucgr.D02597 Eucgr.E04061 Eucgr.H04405 Eucgr.F03913 Eucgr.C02282 Eucgr.C02784 Eucgr.L00240 Eucgr.F04468
Eucgr.E03042 Eucgr.B00631 Eucgr.J00899 Eucgr.K03043 Eucgr.I00229 Eucgr.J01686 Eucgr.D02370 Eucgr.A01675 Eucgr.F00019 Eucgr.C00211 Eucgr.A01158 Eucgr.F02510 Eucgr.L01427 Eucgr.D01800 Eucgr.C01169 Eucgr.K00717 Eucgr.A00886 Eucgr.E03583 Eucgr.K00076 Eucgr.L02937 Eucgr.J02154 Eucgr.A00371 Eucgr.D01687 Eucgr.A01348 Eucgr.L00354
Eucgr.B00315 Eucgr.I02274 Eucgr.E04065 Eucgr.K02382 Eucgr.H04996 Eucgr.G01969 Eucgr.E02789 Eucgr.I01139 Eucgr.B01331 Eucgr.D01009 Eucgr.C02186 Eucgr.B03086 Eucgr.H00477 Eucgr.K03450 Eucgr.E04289 Eucgr.D01641 Eucgr.H03026 Eucgr.E03946 Eucgr.A00483 Eucgr.F03014 Eucgr.L03148 Eucgr.K02303 Eucgr.K00570 Eucgr.A01039 Eucgr.D01127
Eucgr.I02631 Eucgr.L01516 Eucgr.D02405 Eucgr.D00253 Eucgr.C04376 Eucgr.I01499 Eucgr.E01156 Eucgr.L01428 Eucgr.C03784 Eucgr.B02367 Eucgr.J01959 Eucgr.H03204 Eucgr.K03267 Eucgr.H04259 Eucgr.H01801 Eucgr.F02748 Eucgr.L03312 Eucgr.D00717 Eucgr.C03487 Eucgr.I02345 Eucgr.E00978 Eucgr.B01308 Eucgr.B03884 Eucgr.I02706 Eucgr.H00473
Eucgr.L01993 Eucgr.G02337 Eucgr.J00601 Eucgr.I02464 Eucgr.B02675 Eucgr.G01656 Eucgr.H03416 Eucgr.F02625 Eucgr.B01344 Eucgr.H00612 Eucgr.K01506
